Organism: Hucho hucho. Proteins placed by automatic annotation (unreviewed entries).

Sub-pathway: GDP-L-fucose from GDP-alpha-D-mannose
Step 1 of 2: GDP-mannose 4,6-dehydratase (EC 4.2.1.47). Genes: ENSHHUG00000024363.1 (A0A4W5MP55)
  GDP-alpha-D-mannose = GDP-4-dehydro-alpha-D-rhamnose + H2O [RHEA:23820]

Not placed at a step:
Other members. Genes: ENSHHUG00000011072.1 (A0A4W5KMR7), ENSHHUG00000008048.1 (A0A4W5KNY6), ENSHHUG00000024363.1 (A0A4W5MNG2), ENSHHUG00000038351.1 (A0A4W5PKH0), ENSHHUG00000044663.1 (A0A4W5QJH2)

Pathway: GDP-L-fucose biosynthesis via de novo pathway (nucleotide-sugar biosynthesis) in Hucho hucho.
